Glutathione metabolism in Kribbella antibiotica

Class: Sulfur metabolism. Proteins placed by automatic annotation (unreviewed entries).

Member: glutathione gamma-glutamate hydrolase (EC 3.4.19.13); gamma-glutamyltransferase (EC 2.3.2.2). Genes: ggt (E1263_33850, A0A4R4YWF9)
  glutathione + H2O = L-cysteinylglycine + L-glutamate [RHEA:28807]
  an S-substituted glutathione + H2O = an S-substituted L-cysteinylglycine + L-glutamate [RHEA:59468]
  an N-terminal (5-L-glutamyl)-[peptide] + an alpha-amino acid = 5-L-glutamyl amino acid + an N-terminal L-alpha-aminoacyl-[peptide] [RHEA:23904]
